EMBL GEMs Bacillus chagannorensis DSM 18086: Glyoxylate Metabolism
Organism: Bacillus chagannorensis DSM 18086
3 reactions and 2 genes.
The model file names no subsystems; reactions are grouped by the subsystem or pathway that their identifiers have in BiGG, VMH, KEGG or MetaCyc, so a group may be only a fragment of its pathway.

1. Glycerate kinase, EC 2.7.1.31
   ATP + (R)-Glycerate → 3-Phospho-D-glycerate + ADP + H+  (cytosol)
   Genes: WP_026698387.1

2. Glycolate dehydrogenase (NAD), EC 1.1.1.79
   Glyoxylate + H+ + NADH → Glycolate + NAD+  (cytosol)
   Genes: WP_026697599.1

3. Glycolate dehydrogenase (NADP), EC 1.1.1.79
   Glyoxylate + H+ + NADPH → Glycolate + NADP+  (cytosol)
   Genes: WP_026697599.1